Pathway: Lipopolysaccharide biosynthesis - Methanocaldococcus bathoardescens
KEGG pathway mjh00540
Organism: Methanocaldococcus bathoardescens (Prokaryotes > Archaea > Methanobacteriota > Methanocaldococcus)
The steps and any description are KEGG's general ones. This genome's genes are matched to them by orthology.
Class: Metabolism > Glycan biosynthesis and metabolism

## Genes
JH146_0065: glycosyl transferase family protein [K02843; EC 2.4.99.24]
